Pathway: Nicotinate and nicotinamide metabolism - Sphingomonas daechungensis
KEGG pathway sdh00760
Organism: Sphingomonas daechungensis (Prokaryotes > Bacteria > Alphaproteobacteria > Sphingomonas)
The steps and any description are KEGG's general ones. This genome's genes are matched to them by orthology.
Only part of this genome's gene assignments is listed here.
Class: Metabolism > Metabolism of cofactors and vitamins

## Reactions
* L-Aspartate => Iminoaspartate. L-Aspartate + Oxygen <=> Iminoaspartate + Hydrogen peroxide (R00481, EC 1.4.3.16). Catalysed by L-aspartate oxidase: nadB (H9L15_06485).
* Iminoaspartate => Quinolinate. Quinolinate + 2 H2O + Orthophosphate <=> Iminoaspartate + Glycerone phosphate (R04292, EC 2.5.1.72). Catalysed by quinolinate synthase: nadA (H9L15_13785).
* Succinate semialdehyde => Succinate. Succinate semialdehyde + NAD+ + H2O <=> Succinate + NADH + H+ (R00713, EC 1.2.1.16). Catalysed by succinate-semialdehyde dehydrogenase / glutarate-semialdehyde dehydrogenase: H9L15_13875.
* Succinate semialdehyde => Succinate. Succinate semialdehyde + NADP+ + H2O <=> Succinate + NADPH + H+ (R00714, EC 1.2.1.16, 1.2.1.79). Catalysed by succinate-semialdehyde dehydrogenase / glutarate-semialdehyde dehydrogenase: H9L15_13875.
* Deamino-NAD+ => Nicotinate D-ribonucleotide. Deamino-NAD+ + H2O <=> AMP + Nicotinate D-ribonucleotide (R03004, EC 3.6.1.22, 3.6.1.9). Catalysed by NAD+ diphosphatase: nudC (H9L15_03990); nucleoside triphosphate diphosphatase: mazG (H9L15_10510).
* NAD+ => Nicotinamide D-ribonucleotide. NAD+ + H2O <=> AMP + Nicotinamide D-ribonucleotide (R00103, EC 3.6.1.22, 3.6.1.9). Catalysed by NAD+ diphosphatase: nudC; nucleoside triphosphate diphosphatase: mazG.
* NAD+ => NADP+. ATP + NAD+ <=> ADP + NADP+ (R00104, EC 2.7.1.23). Catalysed by NAD+ kinase: H9L15_11030.
* NAD+ => Nicotinamide. NAD+ + Histone N6-acetyl-L-lysine + H2O <=> Nicotinamide + Histone-L-lysine + O-Acetyl-ADP-ribose + H+ (R10633, EC 2.3.1.286). Catalysed by NAD-dependent protein deacetylase/lipoamidase: H9L15_11770.
* NAD+ => Nicotinamide. NAD+ + Protein N6-acetyl-L-lysine + H2O <=> Nicotinamide + Protein lysine + O-Acetyl-ADP-ribose + H+ (R10634, EC 2.3.1.286). Catalysed by NAD-dependent protein deacetylase/lipoamidase: H9L15_11770.
* NAD+ <=> NADP+. NADPH + NAD+ + H+ <=> NADP+ + NADH + H+ (R13176, EC 7.1.1.1). Catalysed by proton-translocating NAD(P)+ transhydrogenase subunit alpha: H9L15_00405, H9L15_00440.
* Nicotinamide D-ribonucleotide => Nicotinate D-ribonucleotide. Nicotinamide D-ribonucleotide + H2O <=> Nicotinate D-ribonucleotide + Ammonia (R02322, EC 3.5.1.42). Catalysed by nicotinamide-nucleotide amidase: H9L15_10560.
